Organism: Xylona heveae TC161. Proteins placed by automatic annotation (unreviewed entries).

Sub-pathway: phosphatidylethanolamine from CDP-diacylglycerol
Step 1 of 2: CDP-diacylglycerol--serine O-phosphatidyltransferase (EC 2.7.8.8). Genes: L228DRAFT_248721 (A0A165GA91)
  a CDP-1,2-diacyl-sn-glycerol + L-serine = a 1,2-diacyl-sn-glycero-3-phospho-L-serine + CMP + H(+) [RHEA:16913]
Step 2 of 2: phosphatidylserine decarboxylase (EC 4.1.1.65). Genes: PSD2 (L228DRAFT_250698, A0A164ZX26), PSD1 (L228DRAFT_245018, A0A165HZF8)
  a 1,2-diacyl-sn-glycero-3-phospho-L-serine + H(+) = a 1,2-diacyl-sn-glycero-3-phosphoethanolamine + CO2 [RHEA:20828]

Not placed at a step:
Other members. Genes: L228DRAFT_244544 (A0A161THD5)

Pathway: phosphatidylethanolamine biosynthesis (phospholipid metabolism) in Xylona heveae TC161.
